Organism: Actinidia chinensis
Source: MapMan bin assignment (PLAZA 5.0)

Genes assigned to this bin (2):
- Actinidia12988
- Actinidia00495

MapMan bin: Protein translocation > chloroplast > inner envelope TIC translocation system > redox regulon complex > component Tic62
Identifier: 23.1.3.5.3
Parent bin: Protein translocation > chloroplast > inner envelope TIC translocation system > redox regulon complex
